DTTP biosynthesis in Salinicoccus sediminis

Class: Pyrimidine metabolism. Proteins placed by automatic annotation (unreviewed entries).

Member: thymidylate synthase (EC 2.1.1.45). Genes: thyA (WN59_01990, A0A0M2SSK0)
  dUMP + (6R)-5,10-methylene-5,6,7,8-tetrahydrofolate = 7,8-dihydrofolate + dTMP [RHEA:12104]
